A KEGG organism pathway
Organism: Microbacterium sp. No. 7 (Prokaryotes > Bacteria > Actinomycetota > Microbacterium)
The steps and any description are KEGG's general ones. This genome's genes are matched to them by orthology.

Reactions
UDP-N-acetyl-alpha-D-glucosamine => UDP-N-acetyl-3-(1-carboxyvinyl)-D-glucosamine. Phosphoenolpyruvate + UDP-N-acetyl-alpha-D-glucosamine <=> UDP-N-acetyl-3-(1-carboxyvinyl)-D-glucosamine + Orthophosphate (R00660, EC 2.5.1.7). Catalysed by UDP-N-acetylglucosamine 1-carboxyvinyltransferase: AOA12_09380.
UDP-N-acetyl-3-(1-carboxyvinyl)-D-glucosamine => UDP-N-acetylmuramate. UDP-N-acetylmuramate + NAD+ <=> UDP-N-acetyl-3-(1-carboxyvinyl)-D-glucosamine + NADH + H+ (R03191, EC 1.3.1.98). Catalysed by UDP-N-acetylmuramate dehydrogenase: AOA12_16040.
UDP-N-acetylmuramate => UDP-N-acetylmuramoyl-L-alanine. ATP + UDP-N-acetylmuramate + L-Alanine <=> ADP + Orthophosphate + UDP-N-acetylmuramoyl-L-alanine (R03193, EC 6.3.2.8). Catalysed by UDP-N-acetylmuramate--alanine ligase: AOA12_13200.
UDP-N-acetylmuramoyl-L-alanine => UDP-N-acetylmuramoyl-L-alanyl-D-glutamate. ATP + UDP-N-acetylmuramoyl-L-alanine + D-Glutamate <=> ADP + Orthophosphate + UDP-N-acetylmuramoyl-L-alanyl-D-glutamate (R02783, EC 6.3.2.9). Catalysed by UDP-N-acetylmuramoylalanine--D-glutamate ligase: murD (AOA12_13230).
UDP-N-acetylmuramoyl-L-alanyl-gamma-D-glutamyl-L-lysine + D-Alanyl-D-alanine => UDPMurNAc(oyl-L-Ala-D-gamma-Glu-L-Lys-D-Ala-D-Ala). ATP + UDP-N-acetylmuramoyl-L-alanyl-gamma-D-glutamyl-L-lysine + D-Alanyl-D-alanine <=> ADP + Orthophosphate + UDPMurNAc(oyl-L-Ala-D-gamma-Glu-L-Lys-D-Ala-D-Ala) (R04573, EC 6.3.2.10). Catalysed by UDP-N-acetylmuramoyl-tripeptide--D-alanyl-D-alanine ligase: AOA12_13240.
UDPMurNAc(oyl-L-Ala-D-gamma-Glu-L-Lys-D-Ala-D-Ala) + di-trans,poly-cis-Undecaprenyl phosphate => MurAc(oyl-L-Ala-D-gamma-Glu-L-Lys-D-Ala-D-Ala)-diphospho-undecaprenol. UDPMurNAc(oyl-L-Ala-D-gamma-Glu-L-Lys-D-Ala-D-Ala) + di-trans,poly-cis-Undecaprenyl phosphate <=> UMP + MurAc(oyl-L-Ala-D-gamma-Glu-L-Lys-D-Ala-D-Ala)-diphospho-undecaprenol (R05629, EC 2.7.8.13). Catalysed by phospho-N-acetylmuramoyl-pentapeptide-transferase: AOA12_13235.
MurAc(oyl-L-Ala-D-gamma-Glu-L-Lys-D-Ala-D-Ala)-diphospho-undecaprenol => Undecaprenyl-diphospho-N-acetylmuramoyl-(N-acetylglucosamine)-L-alanyl-gamma-D-glutamyl-L-lysyl-D-alanyl-D-alanine. MurAc(oyl-L-Ala-D-gamma-Glu-L-Lys-D-Ala-D-Ala)-diphospho-undecaprenol + UDP-N-acetyl-alpha-D-glucosamine <=> Undecaprenyl-diphospho-N-acetylmuramoyl-(N-acetylglucosamine)-L-alanyl-gamma-D-glutamyl-L-lysyl-D-alanyl-D-alanine + UDP (R05662, EC 2.4.1.227). Catalysed by UDP-N-acetylglucosamine--N-acetylmuramyl-(pentapeptide) pyrophosphoryl-undecaprenol N-acetylglucosamine transferase: AOA12_13205.
UDP-N-acetylmuramoyl-L-alanyl-D-glutamate => UDP-N-acetylmuramoyl-L-alanyl-gamma-D-glutamyl-meso-2,6-diaminopimelate. ATP + UDP-N-acetylmuramoyl-L-alanyl-D-glutamate + meso-2,6-Diaminoheptanedioate <=> ADP + Orthophosphate + UDP-N-acetylmuramoyl-L-alanyl-gamma-D-glutamyl-meso-2,6-diaminopimelate (R02788, EC 6.3.2.13). Catalysed by UDP-N-acetylmuramoyl-L-alanyl-D-glutamate--2,6-diaminopimelate ligase: AOA12_15060.
UDP-N-acetylmuramoyl-L-alanyl-gamma-D-glutamyl-meso-2,6-diaminopimelate + D-Alanyl-D-alanine => UDP-N-acetylmuramoyl-L-alanyl-D-glutamyl-6-carboxy-L-lysyl-D-alanyl-D-alanine. ATP + UDP-N-acetylmuramoyl-L-alanyl-gamma-D-glutamyl-meso-2,6-diaminopimelate + D-Alanyl-D-alanine <=> ADP + Orthophosphate + UDP-N-acetylmuramoyl-L-alanyl-D-glutamyl-6-carboxy-L-lysyl-D-alanyl-D-alanine (R04617, EC 6.3.2.10). Catalysed by UDP-N-acetylmuramoyl-tripeptide--D-alanyl-D-alanine ligase: AOA12_13240.
UDP-N-acetylmuramoyl-L-alanyl-D-glutamyl-6-carboxy-L-lysyl-D-alanyl-D-alanine + di-trans,poly-cis-Undecaprenyl phosphate => Undecaprenyl-diphospho-N-acetylmuramoyl-L-alanyl-D-glutamyl-meso-2,6-diaminopimeloyl-D-alanyl-D-alanine. UDP-N-acetylmuramoyl-L-alanyl-D-glutamyl-6-carboxy-L-lysyl-D-alanyl-D-alanine + di-trans,poly-cis-Undecaprenyl phosphate <=> UMP + Undecaprenyl-diphospho-N-acetylmuramoyl-L-alanyl-D-glutamyl-meso-2,6-diaminopimeloyl-D-alanyl-D-alanine (R05630, EC 2.7.8.13). Catalysed by phospho-N-acetylmuramoyl-pentapeptide-transferase: AOA12_13235.
Undecaprenyl-diphospho-N-acetylmuramoyl-L-alanyl-D-glutamyl-meso-2,6-diaminopimeloyl-D-alanyl-D-alanine => Undecaprenyl-diphospho-N-acetylmuramoyl-(N-acetylglucosamine)-L-alanyl-D-glutamyl-meso-2,6-diaminopimeloyl-D-alanyl-D-alanine. Undecaprenyl-diphospho-N-acetylmuramoyl-L-alanyl-D-glutamyl-meso-2,6-diaminopimeloyl-D-alanyl-D-alanine + UDP-N-acetyl-alpha-D-glucosamine <=> Undecaprenyl-diphospho-N-acetylmuramoyl-(N-acetylglucosamine)-L-alanyl-D-glutamyl-meso-2,6-diaminopimeloyl-D-alanyl-D-alanine + UDP (R05032, EC 2.4.1.227). Catalysed by UDP-N-acetylglucosamine--N-acetylmuramyl-(pentapeptide) pyrophosphoryl-undecaprenol N-acetylglucosamine transferase: AOA12_13205.
UDP-N-acetyl-3-(1-carboxyvinyl)-D-glucosamine => UDP-N-acetylmuramate. UDP-N-acetylmuramate + NADP+ <=> UDP-N-acetyl-3-(1-carboxyvinyl)-D-glucosamine + NADPH + H+ (R03192, EC 1.3.1.98). Catalysed by UDP-N-acetylmuramate dehydrogenase: AOA12_16040.
D-Alanine <=> D-Alanyl-D-alanine. ATP + 2 D-Alanine <=> ADP + Orthophosphate + D-Alanyl-D-alanine (R01150, EC 6.3.2.4). Catalysed by D-alanine-D-alanine ligase: AOA12_09395.
trans,trans-Farnesyl diphosphate => di-trans,poly-cis-Undecaprenyl diphosphate. trans,trans-Farnesyl diphosphate + 8 Isopentenyl diphosphate <=> di-trans,poly-cis-Undecaprenyl diphosphate + 8 Diphosphate (R06447, EC 2.5.1.31). Catalysed by undecaprenyl diphosphate synthase: AOA12_11510.
di-trans,poly-cis-Undecaprenyl diphosphate => di-trans,poly-cis-Undecaprenyl phosphate. di-trans,poly-cis-Undecaprenyl diphosphate + H2O <=> di-trans,poly-cis-Undecaprenyl phosphate + Orthophosphate (R05627, EC 3.6.1.27). Catalysed by undecaprenyl-diphosphatase: AOA12_10035.

Other genes on the map
AOA12_00515: cell division protein FtsW [K03588; EC 2.4.99.28]
AOA12_13225: cell division protein [K03588; EC 2.4.99.28]
AOA12_13245: cell division protein FtsI [K03587; EC 3.4.16.4]
AOA12_00510: cell division protein FtsI [K05364]
AOA12_18145: hypothetical protein [K07258; EC 3.4.16.4]
AOA12_20990: hypothetical protein [K07260; EC 3.4.17.14]

This pathway is Peptidoglycan biosynthesis - Microbacterium sp. No. 7.
KEGG pathway mio00550
Class: Metabolism > Glycan biosynthesis and metabolism
